A KEGG organism pathway
Organism: Prevotella veroralis (Prokaryotes > Bacteria > Bacteroidota > Prevotella)
The steps and any description are KEGG's general ones. This genome's genes are matched to them by orthology.

[Reaction sequence 1 (genes listed for only part of it)]
Step 1: beta-D-Glucose 6-phosphate => D-Glucono-1,5-lactone 6-phosphate. Reaction R02736 or R10907. No gene is listed for this step.
Step 2: D-Glucono-1,5-lactone 6-phosphate => 6-Phospho-D-gluconate. D-Glucono-1,5-lactone 6-phosphate + H2O <=> 6-Phospho-D-gluconate (R02035, EC 3.1.1.31). Catalysed by 6-phosphogluconolactonase: J5A55_07685.
Step 3: 6-Phospho-D-gluconate => D-Ribulose 5-phosphate. Reaction R01528 or R10221. No gene is listed for this step.
Step 4: D-Ribulose 5-phosphate <=> D-Xylulose 5-phosphate (R01529, EC 5.1.3.1). Catalysed by ribulose-phosphate 3-epimerase: J5A55_04395.
Step 5: From the product of step 3: D-Ribulose 5-phosphate <=> D-Ribose 5-phosphate. D-Ribose 5-phosphate <=> D-Ribulose 5-phosphate (R01056, EC 5.3.1.6). Catalysed by ribose 5-phosphate isomerase B: J5A55_05560.
Step 6: D-Ribose 5-phosphate + D-Xylulose 5-phosphate <=> Sedoheptulose 7-phosphate + D-Glyceraldehyde 3-phosphate. Sedoheptulose 7-phosphate + D-Glyceraldehyde 3-phosphate <=> D-Ribose 5-phosphate + D-Xylulose 5-phosphate (R01641, EC 2.2.1.1). Catalysed by transketolase: J5A55_05555.
Step 7: Sedoheptulose 7-phosphate + D-Glyceraldehyde 3-phosphate <=> D-Erythrose 4-phosphate + D-Fructose 6-phosphate. Reaction R08575. No gene is listed for this step.
Step 8: D-Erythrose 4-phosphate + D-Xylulose 5-phosphate <=> D-Fructose 6-phosphate + D-Glyceraldehyde 3-phosphate. D-Fructose 6-phosphate + D-Glyceraldehyde 3-phosphate <=> D-Erythrose 4-phosphate + D-Xylulose 5-phosphate (R01067, EC 2.2.1.1). Catalysed by transketolase: J5A55_05555.
Step 9: D-Fructose 6-phosphate <=> alpha-D-Glucose 6-phosphate. alpha-D-Glucose 6-phosphate <=> D-Fructose 6-phosphate (R13199, EC 5.3.1.9). Catalysed by glucose-6-phosphate isomerase: J5A55_01710.
Step 10: alpha-D-Glucose 6-phosphate <=> beta-D-Glucose 6-phosphate (R02739, EC 5.3.1.9). Catalysed by glucose-6-phosphate isomerase: J5A55_01710.

[Reaction sequence 2 (genes listed for only part of it)]
Step 1: D-Ribulose 5-phosphate + Formaldehyde <=> D-arabino-Hex-3-ulose 6-phosphate. Reaction R05338. No gene is listed for this step.
Step 2: D-arabino-Hex-3-ulose 6-phosphate <=> D-Fructose 6-phosphate. Reaction R05339. No gene is listed for this step.
Step 3: D-Fructose 6-phosphate => D-Fructose 1,6-bisphosphate. ATP + D-Fructose 6-phosphate <=> ADP + D-Fructose 1,6-bisphosphate (R00756, EC 2.7.1.11). Catalysed by 6-phosphofructokinase 1: pfkA (J5A55_09470).
Step 4: D-Fructose 1,6-bisphosphate <=> D-Glyceraldehyde 3-phosphate. D-Fructose 1,6-bisphosphate <=> Glycerone phosphate + D-Glyceraldehyde 3-phosphate (R01068, EC 4.1.2.13). Catalysed by fructose-bisphosphate aldolase, class II: J5A55_06570.

[Further reactions]
- D-Ribose 5-phosphate <=> 5-Phospho-alpha-D-ribose 1-diphosphate. ATP + D-Ribose 5-phosphate <=> AMP + 5-Phospho-alpha-D-ribose 1-diphosphate (R01049, EC 2.7.6.1). Catalysed by ribose-phosphate pyrophosphokinase: J5A55_11810.
- D-Fructose 6-phosphate <=> D-Fructose 1,6-bisphosphate. Diphosphate + D-Fructose 6-phosphate <=> Orthophosphate + D-Fructose 1,6-bisphosphate (R00764, EC 2.7.1.90). Catalysed by diphosphate-dependent phosphofructokinase: J5A55_03865.
- D-Fructose 1,6-bisphosphate => D-Fructose 6-phosphate. D-Fructose 1,6-bisphosphate + H2O <=> D-Fructose 6-phosphate + Orthophosphate (R00762, EC 3.1.3.11). Catalysed by fructose-1,6-bisphosphatase III: J5A55_10720.
- alpha-D-Glucose 6-phosphate <=> beta-D-Fructose 6-phosphate (R02740, EC 5.3.1.9). Catalysed by glucose-6-phosphate isomerase: J5A55_01710.
- alpha-D-Ribose 1-phosphate <=> D-Ribose 5-phosphate (R01057, EC 5.4.2.2). Catalysed by phosphoglucomutase: J5A55_03750.
- 2-Deoxy-D-ribose 5-phosphate <=> D-Glyceraldehyde 3-phosphate. 2-Deoxy-D-ribose 5-phosphate <=> D-Glyceraldehyde 3-phosphate + Acetaldehyde (R01066, EC 4.1.2.4). Catalysed by deoxyribose-phosphate aldolase: deoC (J5A55_08160).

The pathway described above: Pentose phosphate pathway - Prevotella veroralis
KEGG pathway pvf00030
Class: Metabolism > Carbohydrate metabolism

[Modules complete in this genome]
- PRPP biosynthesis, ribose-5P => PRPP (M00005)
